beta-Alanine metabolism - Myotis brandtii (Brandt's bat)
KEGG pathway myb00410
Organism: Myotis brandtii (Brandt's bat) (Eukaryotes > Animals > Mammals > Chiroptera)
Projected from a reference pathway through KEGG orthologs, so not all of it need apply to this organism.
Class: Metabolism > Metabolism of other amino acids

[Pyrimidine degradation, uracil => beta-alanine, thymine => 3-aminoisobutanoate (module M00046, complete in this genome)]
1) Uracil <=> 5,6-Dihydrouracil. 5,6-Dihydrouracil + NADP+ <=> Uracil + NADPH + H+ (R00978, EC 1.3.1.2). Catalysed by dihydropyrimidine dehydrogenase (NADP+): 102257347.
2) 5,6-Dihydrouracil <=> 3-Ureidopropionate. 5,6-Dihydrouracil + H2O <=> 3-Ureidopropionate (R02269, EC 3.5.2.2). Catalysed by dihydropyrimidinase: DPYS (102245769).
3) 3-Ureidopropionate <=> beta-Alanine. 3-Ureidopropionate + H2O <=> beta-Alanine + CO2 + Ammonia (R00905, EC 3.5.1.6). Catalysed by beta-ureidopropionase: UPB1 (102241225).
4) New starting compound: Thymine => (R)-5,6-Dihydrothymine. (R)-5,6-Dihydrothymine + NADP+ <=> Thymine + NADPH + H+ (R01415, EC 1.3.1.2). Catalysed by dihydropyrimidine dehydrogenase (NADP+): 102257347.
5) (R)-5,6-Dihydrothymine => (R)-3-Ureidoisobutyrate. (R)-5,6-Dihydrothymine + H2O <=> (R)-3-Ureidoisobutyrate (R03055, EC 3.5.2.2). Catalysed by dihydropyrimidinase: DPYS.
6) (R)-3-Ureidoisobutyrate => (R)-3-Amino-2-methylpropanoate. (R)-3-Ureidoisobutyrate + H2O <=> (R)-3-Amino-2-methylpropanoate + CO2 + Ammonia (R04666, EC 3.5.1.6). Catalysed by beta-ureidopropionase: UPB1.

[Malonate semialdehyde pathway, propanoyl-CoA => acetyl-CoA (module M00013, partly present)]
1) Propanoyl-CoA <=> Propenoyl-CoA. Electron-transferring flavoprotein + Propanoyl-CoA <=> Reduced electron-transferring flavoprotein + Propenoyl-CoA (R04432, EC 1.3.8.1). Catalysed by butyryl-CoA dehydrogenase: ACADS (102250514). Alternatively: Propanoyl-CoA + Oxygen <=> Propenoyl-CoA + Hydrogen peroxide (R12356, EC 1.3.3.6). Catalysed by acyl-CoA oxidase: ACOX3 (102247645), ACOX1 (102259193).
2) Propenoyl-CoA <=> 3-Hydroxypropionyl-CoA. 3-Hydroxypropionyl-CoA <=> Propenoyl-CoA + H2O (R03045, EC 4.2.1.17). Catalysed by enoyl-CoA hydratase: ECHS1 (102259446); enoyl-CoA hydratase / 3-hydroxyacyl-CoA dehydrogenase / 3,2-trans-enoyl-CoA isomerase: EHHADH (102240784); enoyl-CoA hydratase / long-chain 3-hydroxyacyl-CoA dehydrogenase: HADHA (102263028).
3) 3-Hydroxypropionyl-CoA <=> 3-Hydroxypropanoate. 3-Hydroxypropanoate + CoA <=> 3-Hydroxypropionyl-CoA + H2O (R03158, EC 3.1.2.4). Catalysed by 3-hydroxyisobutyryl-CoA hydrolase: HIBCH (102245541).
4) 3-Hydroxypropanoate <=> 3-Oxopropanoate. Reaction R01608. No gene is listed for this step.
5) 3-Oxopropanoate => Acetyl-CoA. 3-Oxopropanoate + CoA + NAD+ <=> Acetyl-CoA + CO2 + NADH + H+ (R00705, EC 1.2.1.18, 1.2.1.27). Catalysed by malonate-semialdehyde dehydrogenase (acetylating) / methylmalonate-semialdehyde dehydrogenase: ALDH6A1 (102239284). Alternatively: 3-Oxopropanoate + CoA + NADP+ <=> Acetyl-CoA + CO2 + NADPH + H+ (R00706, EC 1.2.1.18). Catalysed by malonate-semialdehyde dehydrogenase (acetylating) / methylmalonate-semialdehyde dehydrogenase: ALDH6A1.

[Further reactions]
beta-Alanine <=> 3-Oxopropanoate. beta-Alanine + 2-Oxoglutarate <=> 3-Oxopropanoate + L-Glutamate (R00908, EC 2.6.1.19). Catalysed by 4-aminobutyrate aminotransferase / (S)-3-amino-2-methylpropionate transaminase: ABAT (102244436).
beta-Alanine <=> beta-Alanyl-L-lysine. ATP + L-Lysine + beta-Alanine <=> ADP + Orthophosphate + beta-Alanyl-L-lysine (R00910, EC 6.3.2.11). Catalysed by carnosine synthase: CARNS1 (102244811).
beta-Alanine => beta-Alanyl-L-arginine. ATP + L-Arginine + beta-Alanine <=> ADP + Orthophosphate + beta-Alanyl-L-arginine (R00912, EC 6.3.2.11). Catalysed by carnosine synthase: CARNS1.
beta-Alanine => Carnosine. ATP + L-Histidine + beta-Alanine <=> ADP + Orthophosphate + Carnosine (R01164, EC 6.3.2.11). Catalysed by carnosine synthase: CARNS1.
Carnosine => beta-Alanine + L-Histidine. Carnosine + H2O <=> beta-Alanine + L-Histidine (R01166, EC 3.4.13.18, 3.4.13.20). Catalysed by beta-Ala-His dipeptidase: CNDP1 (102242328); cytosolic nonspecific dipeptidase: CNDP2 (102242032).
beta-Alanine => beta-Alanyl-N(pi)-methyl-L-histidine. ATP + N(pi)-Methyl-L-histidine + beta-Alanine <=> ADP + Orthophosphate + beta-Alanyl-N(pi)-methyl-L-histidine (R03286, EC 6.3.2.11). Catalysed by carnosine synthase: CARNS1.
beta-Alanyl-N(pi)-methyl-L-histidine => beta-Alanine. beta-Alanyl-N(pi)-methyl-L-histidine + H2O <=> beta-Alanine + N(pi)-Methyl-L-histidine (R03288, EC 3.4.13.20). Catalysed by beta-Ala-His dipeptidase: CNDP1.
L-Aspartate => beta-Alanine. L-Aspartate <=> beta-Alanine + CO2 (R00489, EC 4.1.1.11, 4.1.1.15). Catalysed by glutamate decarboxylase: GAD2 (102241538), GAD1 (102255123); sulfinoalanine decarboxylase / aspartate 1-decarboxylase: GADL1 (102248777), CSAD (102260711).
Spermine => Spermidine + 3-Aminopropanal. Spermine + Oxygen + H2O <=> Spermidine + 3-Aminopropanal + Hydrogen peroxide (R09076, EC 1.5.3.16). Catalysed by spermine oxidase: SMOX (102248159).
3-Aminopropanal => beta-Alanine. 3-Aminopropanal + NAD+ + H2O <=> beta-Alanine + NADH + H+ (R00904, EC 1.2.1.3, 1.2.1.5). Catalysed by aldehyde dehydrogenase (NAD+): ALDH1B1 (102251586), ALDH2 (102254132), ALDH3A2 (102259413), ALDH16A1 (102240788); aldehyde dehydrogenase (NAD(P)+): 102255064, ALDH3A1 (102260012), ALDH3B1 (102255772); aldehyde dehydrogenase family 9 member A1: ALDH9A1 (102242624); aldehyde dehydrogenase family 7 member A1: ALDH7A1 (102247575).
4-Aminobutyraldehyde => 4-Aminobutanoate. 4-Aminobutyraldehyde + NAD+ + H2O <=> 4-Aminobutanoate + NADH + H+ (R02549, EC 1.2.1.3). Catalysed by aldehyde dehydrogenase (NAD+): ALDH1B1, ALDH2, ALDH3A2, ALDH16A1; aldehyde dehydrogenase family 9 member A1: ALDH9A1; aldehyde dehydrogenase family 7 member A1: ALDH7A1.
1,3-Diaminopropane => 3-Aminopropanal. 1,3-Diaminopropane + Oxygen + H2O <=> 3-Aminopropanal + Ammonia + Hydrogen peroxide (R03139, EC 1.4.3.21). Catalysed by primary-amine oxidase: AOC2 (102254129), AOC3 (102255007), 102256114.

[Compounds on the reference map, across all species]
Acetyl-CoA; L-Aspartate; Malonyl-CoA; beta-Alanine; Propanoyl-CoA; Uracil; L-Histidine; 3-Oxopropanoate; Spermidine; 4-Aminobutanoate; Malonate; Carnosine; 5,6-Dihydrouracil; 4-Aminobutyraldehyde; Spermine; Propynoate; Pantothenate; Propenoyl-CoA; 1,3-Diaminopropane; 3-Hydroxypropanoate; N-Acetyl-beta-alanine; beta-Alanyl-N(pi)-methyl-L-histidine; beta-Alanyl-CoA; 3-Ureidopropionate; D-4'-Phosphopantothenate; Quinolinate; beta-Alanyl-L-arginine; beta-Alanyl-L-lysine; 3-Aminopropanal; 3-Hydroxypropionyl-CoA; beta-Nitropropanoate; 3-Aminopropiononitrile

[Modules complete in this genome]
Pyrimidine degradation, uracil => beta-alanine, thymine => 3-aminoisobutanoate (M00046)

[Related pathways]
Fatty acid biosynthesis; Pyrimidine metabolism; Alanine, aspartate and glutamate metabolism; Arginine and proline metabolism; Propanoate metabolism; Pantothenate and CoA biosynthesis
